One subsystem of EMBL GEMs Riemerella anatipestifer ATCC 11845 DSM 15868, a genome-scale metabolic model of Riemerella anatipestifer ATCC 11845 DSM 15868: 7 reactions and 7 genes.
The model file names no subsystems; reactions are grouped by the subsystem or pathway that their identifiers have in BiGG, VMH, KEGG or MetaCyc, so a group may be only a fragment of its pathway.

1. Ribose-5-phosphate isomerase, EC 5.3.1.6
   Alpha-D-Ribose 5-phosphate <-> D-Ribulose 5-phosphate  (cytosol)
   Genes: rpiB [WP_004920632_1]

2. Ribulose 5-phosphate 3-epimerase, EC 5.1.3.1
   D-Ribulose 5-phosphate <-> D-Xylulose 5-phosphate  (cytosol)
   Genes: rpe [WP_004918430_1]

3. Transketolase, EC 2.2.1.1
   Alpha-D-Ribose 5-phosphate + D-Xylulose 5-phosphate <-> Glyceraldehyde 3-phosphate + Sedoheptulose 7-phosphate  (cytosol)
   Genes: RIEAN_RS01775 [WP_004918769_1] and RIEAN_RS01810 [WP_004919799_1]

4. Transaldolase, EC 2.2.1.2
   Glyceraldehyde 3-phosphate + Sedoheptulose 7-phosphate <-> D-Erythrose 4-phosphate + D-Fructose 6-phosphate  (cytosol)
   Genes: fsa [WP_004919237_1]

5. Sedoheptulose 1,7-bisphosphate D-glyceraldehyde-3-phosphate-lyase, EC 4.1.2.13
   Sedoheptulose 1,7-bisphosphate <-> Dihydroxyacetone phosphate + D-Erythrose 4-phosphate  (cytosol)
   Genes: fbaA [WP_004917273_1]

6. Transketolase, EC 2.2.1.1
   D-Erythrose 4-phosphate + D-Xylulose 5-phosphate <-> D-Fructose 6-phosphate + Glyceraldehyde 3-phosphate  (cytosol)
   Genes: RIEAN_RS01775 [WP_004918769_1] and RIEAN_RS01810 [WP_004919799_1]

7. Phosphofructokinase (s7p), EC 2.7.1.11
   ATP + Sedoheptulose 7-phosphate -> ADP + H+ + Sedoheptulose 1,7-bisphosphate  (cytosol)
   Genes: pfkA [WP_004916922_1]

Genes: fbaA, pfkA, rpe, rpiB, fsa, RIEAN_RS01775, RIEAN_RS01810

Subsystem: Pentose phosphate pathway